Organism: Caldibacillus thermoamylovorans SSBM, genome GCF_003096215.1 (Bacilli); 10 of 18 orthologous groups of one pathway present.

- Pgi, Glucose-6-phosphate isomerase (COG0166; EC 5.3.1.9): CQJ30_RS14785 (WP_034772024.1, 451 aa)
- PfkA, 6-phosphofructokinase, ATP- or PPi-dependent (COG0205; EC 2.7.1.11;EC 2.7.1.90): CQJ30_RS13595 (WP_108898424.1, 319 aa)
- Fba, Fructose bisphosphate aldolase, class II (COG0191; EC 4.1.2.13): CQJ30_RS17495 (WP_161522470.1, 68 aa), CQJ30_RS17535 (WP_108898870.1, 277 aa), CQJ30_RS17580 (WP_108898872.1, 299 aa), CQJ30_RS17585 (WP_041903738.1, 283 aa), CQJ30_RS17640 (WP_108898875.1, 286 aa), CQJ30_RS18260 (WP_034773236.1, 285 aa)
- Fba1, Fructose bisphosphate aldolase, class I (COG3588; EC 4.1.2.13): CQJ30_RS10090 (WP_108898089.1, 295 aa)
- TpiA, Triosephosphate isomerase (COG0149; EC 5.3.1.1): CQJ30_RS15905 (WP_108898655.1, 251 aa)
- GapA, Glyceraldehyde-3-phosphate dehydrogenase (COG0057; EC 1.2.1.12): CQJ30_RS13520 (WP_095142044.1, 342 aa), CQJ30_RS15915 (WP_108898656.1, 335 aa)
- Pgk, 3-phosphoglycerate kinase (COG0126; EC 2.7.2.3): CQJ30_RS15910 (WP_034772457.1, 394 aa)
- GpmI, Phosphoglycerate mutase, BPG-independent (COG0696; EC 5.4.2.12): CQJ30_RS15900 (WP_108898654.1, 511 aa)
- Eno, Enolase (COG0148; EC 4.2.1.11): CQJ30_RS15895 (WP_108898653.1, 430 aa)
- PykF, Pyruvate kinase (COG0469; EC 2.7.1.40): CQJ30_RS13590 (WP_108898423.1, 586 aa)
Not found in this genome: Glk (COG0837), Hxk (COG5026), OxdD (COG2140), RbsK (COG0524), Pfk2 (COG4809), FbaB (COG1830), GpmA (COG0588), ApgM (COG3635)

Pathway or system: Glycolysis.
